# Fructose and mannose metabolism - Candidatus Thioglobus sp. NP1
KEGG pathway thin00051
Organism: Candidatus Thioglobus sp. NP1 (Prokaryotes > Bacteria > other Gammaproteobacteria > Thioglobus)
Derived from the reference map by orthology, which does not show that the pathway is active here.
Class: Metabolism > Carbohydrate metabolism

Reactions:
  D-Mannose 6-phosphate <=> D-Mannose 1-phosphate (R01818, EC 5.4.2.8). Catalysed by phosphomannomutase / phosphoglucomutase: CRN91_06625.
  D-Fructose => D-Fructose 6-phosphate. ATP + D-Fructose <=> ADP + D-Fructose 6-phosphate (R00760, EC 2.7.1.4). Catalysed by fructokinase: CRN91_08130.
  D-Fructose 6-phosphate => D-Fructose 1,6-bisphosphate. ATP + D-Fructose 6-phosphate <=> ADP + D-Fructose 1,6-bisphosphate (R00756, EC 2.7.1.11). Catalysed by ATP-dependent phosphofructokinase / diphosphate-dependent phosphofructokinase: CRN91_00725.
  D-Fructose 6-phosphate <=> D-Fructose 1,6-bisphosphate. Diphosphate + D-Fructose 6-phosphate <=> Orthophosphate + D-Fructose 1,6-bisphosphate (R00764, EC 2.7.1.90). Catalysed by ATP-dependent phosphofructokinase / diphosphate-dependent phosphofructokinase: CRN91_00725.
  D-Fructose 1,6-bisphosphate <=> D-Glyceraldehyde 3-phosphate. D-Fructose 1,6-bisphosphate <=> Glycerone phosphate + D-Glyceraldehyde 3-phosphate (R01068, EC 4.1.2.13). Catalysed by fructose-bisphosphate aldolase, class I: CRN91_02120.
  D-Glyceraldehyde 3-phosphate <=> Glycerone phosphate (R01015, EC 5.3.1.1). Catalysed by triosephosphate isomerase (TIM): CRN91_01370.
  D-Fructose 1-phosphate <=> Glycerone phosphate + D-Glyceraldehyde (R02568, EC 4.1.2.13). Catalysed by fructose-bisphosphate aldolase, class I: CRN91_02120.
  2-Dehydro-3-deoxy-L-fuconate => 2,4-Diketo-3-deoxy-L-fuconate. 2-Dehydro-3-deoxy-L-fuconate + NAD+ <=> 2,4-Diketo-3-deoxy-L-fuconate + NADH + H+ (R10690, EC 1.1.1.434). Catalysed by 2-dehydro-3-deoxy-L-fuconate 4-dehydrogenase: CRN91_03785.
